D-glucarate degradation in Azorhizobium caulinodans ORS 571

Class: Carbohydrate acid metabolism. Proteins placed by automatic annotation (unreviewed entries).

Sub-pathway: 2,5-dioxopentanoate from D-glucarate
Step 2 of 2: 5-dehydro-4-deoxyglucarate dehydratase (EC 4.2.1.41). Genes: AZC_2638 (A8IBB5)
  5-dehydro-4-deoxy-D-glucarate + H(+) = 2,5-dioxopentanoate + CO2 + H2O [RHEA:24608]
